L-leucine biosynthesis in Sodalis ligni

Class: Amino-acid biosynthesis. Proteins placed by automatic annotation (unreviewed entries).

Sub-pathway: L-leucine from 3-methyl-2-oxobutanoate
Step 1 of 4: 2-isopropylmalate synthase (EC 2.3.3.13). Genes: leuA (EZJ58_4764, A0A4R1NQ43)
  3-methyl-2-oxobutanoate + acetyl-CoA + H2O = (2S)-2-isopropylmalate + CoA + H(+) [RHEA:21524]
Step 2 of 4: 3-isopropylmalate dehydratase (EC 4.2.1.33). Genes: EZJ58_1557 (A0A4R1N852), leuD (EZJ58_4761, A0A4R1NHG8), leuC (EZJ58_4762, A0A4V2Q3E9)
  (2R,3S)-3-isopropylmalate = (2S)-2-isopropylmalate [RHEA:32287]
Step 3 of 4: 3-isopropylmalate dehydrogenase (EC 1.1.1.85). Genes: leuB (EZJ58_4763, A0A4R1NHL5)
  (2R,3S)-3-isopropylmalate + NAD(+) = 4-methyl-2-oxopentanoate + CO2 + NADH [RHEA:32271]
Step 4 of 4: branched-chain-amino-acid transaminase (EC 2.6.1.42). Genes: ilvE (EZJ58_3273, A0A4R1NH28)
  L-leucine + 2-oxoglutarate = 4-methyl-2-oxopentanoate + L-glutamate [RHEA:18321]
  L-valine + 2-oxoglutarate = 3-methyl-2-oxobutanoate + L-glutamate [RHEA:24813]
  L-isoleucine + 2-oxoglutarate = (S)-3-methyl-2-oxopentanoate + L-glutamate [RHEA:24801]
